Organism: Pseudomonas tructae. Proteins placed by automatic annotation (unreviewed entries).

Member: anhydro-N-acetylmuramic acid kinase (EC 2.7.1.170). Genes: anmK (EXN22_25005, A0A411MQ45)
  1,6-anhydro-N-acetyl-beta-muramate + ATP + H2O = N-acetyl-D-muramate 6-phosphate + ADP + H(+) [RHEA:24952]

Pathway: 1,6-anhydro-N-acetylmuramate degradation (amino-sugar metabolism) in Pseudomonas tructae.
